RNA biosynthesis > RNA polymerase III-dependent transcription > TFIIIc transcription factor complex
Manihot esculenta, MapMan bin assignment (MapMan store resource 540)

Identifier: 15.4.4
Parent bin: RNA biosynthesis > RNA polymerase III-dependent transcription
Child terms with annotated genes: RNA biosynthesis > RNA polymerase III-dependent transcription > TFIIIc transcription factor complex > component TFC1/Tau95 (1); RNA biosynthesis > RNA polymerase III-dependent transcription > TFIIIc transcription factor complex > component TFC2/YY1 (1); RNA biosynthesis > RNA polymerase III-dependent transcription > TFIIIc transcription factor complex > promotor-binding component TFC3 (1); RNA biosynthesis > RNA polymerase III-dependent transcription > TFIIIc transcription factor complex > component TFC4/Tau131 (1); RNA biosynthesis > RNA polymerase III-dependent transcription > TFIIIc transcription factor complex > component TFC7/Tau55 (1)

RNA biosynthesis > RNA polymerase III-dependent transcription > TFIIIc transcription factor complex > component TFC1/Tau95 (1):
LOC110625450

RNA biosynthesis > RNA polymerase III-dependent transcription > TFIIIc transcription factor complex > component TFC2/YY1 (1):
LOC110624785

RNA biosynthesis > RNA polymerase III-dependent transcription > TFIIIc transcription factor complex > promotor-binding component TFC3 (1):
- LOC110626726 (uncharacterized LOC110626726)

RNA biosynthesis > RNA polymerase III-dependent transcription > TFIIIc transcription factor complex > component TFC4/Tau131 (1):
LOC110618133

RNA biosynthesis > RNA polymerase III-dependent transcription > TFIIIc transcription factor complex > component TFC7/Tau55 (1):
LOC110601152
